serotonin and melatonin biosynthesis

Organism: Zea mays Ms71
Source: MaizeGDB_E2P2_Ms71 E2P2 pathway table (computationally predicted pathway/genome database)

Identifier: PWY-6030
Pathway class: Hormone, Neurotransmitter, and Signaling Molecule Biosynthesis
Evidence in the reference record: computational

Summary (from the reference record of this pathway):
Background Serotonin and melatonin are both derived from the amino acid L-tryptophan. Serotonin is a monoamine neurotransmitter found in the CNS and gut. In the CNS, it is causally involved in the regulation of mood, sleep, appetite, memory and learning [PMID 16615082]. Modulation of serotonin at synapses is the modus operandi of several classes of antidepressants. Serotonin in the periphery is expressed in the enterochromaffin cells of the gastrointestinal tract and regulates gut motility. Released from the enterochromaffin cells, it is taken up by platelets and plays a role in primary homeostasis and cell mediated immune responses [PMID 19630576]. Circulating serotonin derived from peripheral tissues is primarily metabolized in the liver to 5-hydroxyindole acetate, which is excreted in the urine, see serotonin degradation. Melatonin is a hormone regulating a number of different physiological functions including sleep induction, circadian rhythm, oxidative stress and immune response [PMID 9674691]. It is synthesized nocturnally in the pineal gland [PMID 20478436]. About this Pathway The biosynthesis of serotonin and melatonin utilize some common reactions starting from L-tryptophan. Tryptophan hydroxylase catalyzes the rate-limiting step of serotonin biosynthesis, the oxidation of L-tryptophan to 5-hydroxy-L-tryptophan [PMID 12379098]. The reaction, which occurs in the presence of molecular oxygen, requires tetrahydrobiopterin as a cofactor. Aromatic L-amino-acid decarboxylase is a pyridoxal 5-phosphate (PLP)-dependent enzyme that catalyzes the decarboxylation of 5-hydroxy-L-tryptophan to the indoleamine serotonin [PMID 1540578]. Serotonin N-acetyltransferase catalyzes the N-acetylation of serotonin to N-acetylserotonin, the rate-limiting step in melatonin synthesis. It is this enzyme which controls the circadian rhythm of melatonin production by the pineal gland. In all vertebrates, enzyme activity is highest at night time and activity decreases very rapidly upon exposure to light [PMID 9238858]. Rhythms in the mammalian pineal gland are set by afferent information derived from the endogenous clock in the hypothalamic suprachiasmatic nucleus (SCN). Acetylserotonin O-methyltransferase is the last enzyme of the melatonin biosynthesis pathway, catalyzing the transfer of a methyl group from S-adenosyl-L-methionine onto N-acetyl-serotonin, to produce melatonin. Melatonin levels are under strong genetic influence and have heterogeneous expression among individuals [PMID 21517957]. Abnormal melatonin synthesis has been reported as a risk factor for a variety of medical conditions, such as diabetes and psychiatric disorders [PMID 18516223].

Reaction steps:
1. (6R)-L-erythro-5,6,7,8-tetrahydrobiopterin + L-tryptophan + dioxygen => 5-hydroxy-L-tryptophan + 4a-hydroxy-L-erythro-5,6,7,8-tetrahydrobiopterin (EC 1.14.16.4; TRYPTOPHAN-5-MONOOXYGENASE-RXN)
   no enzyme is linked to this step in the database
2. 5-hydroxy-L-tryptophan + H+ => serotonin + CO2 (EC 4.1.1.28; RXN3DJ-170)
   enzyme: aromatic-L-amino-acid decarboxylase, encoded by Zm00035ab171350, Zm00035ab178400, Zm00035ab432810, Zm00035ab432820
3. acetyl-CoA + serotonin => H+ + coenzyme A + N-acetyl-serotonin (EC 2.3.1.87; RXN3DJ-35528)
   enzyme: aralkylamine N-acetyltransferase, encoded by Zm00035ab295350, Zm00035ab302040
4. S-adenosyl-L-methionine + N-acetyl-serotonin => H+ + S-adenosyl-L-homocysteine + melatonin (EC 2.1.1.4; ACETYLSEROTONIN-O-METHYLTRANSFERASE-RXN)
   enzyme: acetylserotonin O-methyltransferase, encoded by Zm00035ab019130, Zm00035ab041610, Zm00035ab304100, Zm00035ab304110, Zm00035ab420060

Genes (11): Zm00035ab171350, Zm00035ab178400, Zm00035ab432810, Zm00035ab432820, Zm00035ab295350, Zm00035ab302040, Zm00035ab019130, Zm00035ab041610, Zm00035ab304100, Zm00035ab304110, Zm00035ab420060
